# Phenylalanine, tyrosine and tryptophan biosynthesis - Mycobacterium liflandii
KEGG pathway mli00400
Organism: Mycobacterium liflandii (Prokaryotes > Bacteria > Actinomycetota > Mycobacterium)
The steps and any description are KEGG's general ones. This genome's genes are matched to them by orthology.
Class: Metabolism > Amino acid metabolism

Tryptophan biosynthesis, chorismate => tryptophan (module M00023, partly present)
1) Chorismate => Anthranilate. Chorismate + Ammonia <=> Anthranilate + Pyruvate + H2O (R00985, EC 4.1.3.27). Catalysed by anthranilate synthase component I: trpE (MULP_03207). Alternatively: Chorismate + L-Glutamine <=> Anthranilate + Pyruvate + L-Glutamate (R00986, EC 4.1.3.27). Catalysed by anthranilate synthase component I: trpE.
2) Anthranilate <=> N-(5-Phospho-D-ribosyl)anthranilate. N-(5-Phospho-D-ribosyl)anthranilate + Diphosphate <=> Anthranilate + 5-Phospho-alpha-D-ribose 1-diphosphate (R01073, EC 2.4.2.18). Catalysed by anthranilate phosphoribosyltransferase: trpD (MULP_03467).
3) N-(5-Phospho-D-ribosyl)anthranilate <=> 1-(2-Carboxyphenylamino)-1-deoxy-D-ribulose 5-phosphate (R03509, EC 5.3.1.24). Catalysed by phosphoribosyl isomerase A: hisA (MULP_03222).
4) 1-(2-Carboxyphenylamino)-1-deoxy-D-ribulose 5-phosphate <=> Indoleglycerol phosphate. 1-(2-Carboxyphenylamino)-1-deoxy-D-ribulose 5-phosphate <=> Indoleglycerol phosphate + CO2 + H2O (R03508, EC 4.1.1.48). Catalysed by indole-3-glycerol phosphate synthase: trpC (MULP_03205).
5) Indoleglycerol phosphate <=> L-Tryptophan. L-Serine + Indoleglycerol phosphate <=> L-Tryptophan + D-Glyceraldehyde 3-phosphate + H2O (R02722, EC 4.2.1.20). Catalysed by tryptophan synthase alpha chain: trpA (MULP_03203); tryptophan synthase beta chain: trpB (MULP_03204).

Shikimate pathway, phosphoenolpyruvate + erythrose-4P => chorismate (module M00022, partly present)
1) Phosphoenolpyruvate + D-Erythrose 4-phosphate => 2-Dehydro-3-deoxy-D-arabino-heptonate 7-phosphate. Reaction R01826. No gene is listed for this step.
2) 2-Dehydro-3-deoxy-D-arabino-heptonate 7-phosphate => 3-Dehydroquinate. 2-Dehydro-3-deoxy-D-arabino-heptonate 7-phosphate <=> 3-Dehydroquinate + Orthophosphate (R03083, EC 4.2.3.4). Catalysed by 3-dehydroquinate synthase: aroB (MULP_02989), aroB_2 (MULP_03291).
3) 3-Dehydroquinate <=> 3-Dehydroshikimate. 3-Dehydroquinate <=> 3-Dehydroshikimate + H2O (R03084, EC 4.2.1.10). Catalysed by 3-dehydroquinate dehydratase II: aroD (MULP_02988).
4) 3-Dehydroshikimate <=> Shikimate. Reaction R02413. No gene is listed for this step.
5) Shikimate => Shikimate 3-phosphate. ATP + Shikimate <=> ADP + Shikimate 3-phosphate (R02412, EC 2.7.1.71). Catalysed by shikimate kinase: aroK (MULP_02990).
6) Shikimate 3-phosphate <=> 5-O-(1-Carboxyvinyl)-3-phosphoshikimate. Phosphoenolpyruvate + Shikimate 3-phosphate <=> Orthophosphate + 5-O-(1-Carboxyvinyl)-3-phosphoshikimate (R03460, EC 2.5.1.19). Catalysed by 3-phosphoshikimate 1-carboxyvinyltransferase: aroA (MULP_01488).
7) 5-O-(1-Carboxyvinyl)-3-phosphoshikimate => Chorismate. 5-O-(1-Carboxyvinyl)-3-phosphoshikimate <=> Chorismate + Orthophosphate (R01714, EC 4.2.3.5). Catalysed by chorismate synthase: aroF (MULP_02991).

Phenylalanine biosynthesis, chorismate => phenylpyruvate => phenylalanine (module M00024, partly present)
1) Chorismate <=> Prephenate (R01715, EC 5.4.99.5). Catalysed by chorismate mutase: MULP_02531, MULP_04772.
2) Prephenate => Phenylpyruvate. Prephenate <=> Phenylpyruvate + H2O + CO2 (R01373, EC 4.2.1.51). Catalysed by prephenate dehydratase: pheA (MULP_05669).
3) Phenylpyruvate <=> L-Phenylalanine. L-Phenylalanine + 2-Oxoglutarate <=> Phenylpyruvate + L-Glutamate (R00694, EC 2.6.1.9). Catalysed by histidinol-phosphate aminotransferase: hisC (MULP_03225), cobC (MULP_03541), hisC2 (MULP_05600).

Tyrosine biosynthesis, chorismate => HPP => tyrosine (module M00025, partly present)
1) Chorismate <=> Prephenate. Reaction R01715 (MULP_02531, MULP_04772), as in step 1 of module M00024.
2) Prephenate <=> 3-(4-Hydroxyphenyl)pyruvate. Prephenate + NAD+ <=> 3-(4-Hydroxyphenyl)pyruvate + CO2 + NADH + H+ (R01728, EC 1.3.1.12). Catalysed by prephenate dehydrogenase: tyrA (MULP_05555).
3) 3-(4-Hydroxyphenyl)pyruvate <=> L-Tyrosine. L-Tyrosine + 2-Oxoglutarate <=> 3-(4-Hydroxyphenyl)pyruvate + L-Glutamate (R00734, EC 2.6.1.9). Catalysed by histidinol-phosphate aminotransferase: hisC, cobC, hisC2.

Further reactions
  L-Arogenate => L-Phenylalanine. L-Arogenate <=> L-Phenylalanine + H2O + CO2 (R00691, EC 4.2.1.51). Catalysed by prephenate dehydratase: pheA.
  Indoleglycerol phosphate <=> Indole. Indoleglycerol phosphate <=> Indole + D-Glyceraldehyde 3-phosphate (R02340, EC 4.2.1.20). Catalysed by tryptophan synthase alpha chain: trpA; tryptophan synthase beta chain: trpB.
  Indole => L-Tryptophan. L-Serine + Indole <=> L-Tryptophan + H2O (R00674, EC 4.2.1.20). Catalysed by tryptophan synthase alpha chain: trpA; tryptophan synthase beta chain: trpB.
